Clusters of the STRING functional association network
Organism: Paraprevotella xylaniphila YIT 11841

Mixed, incl. Iron-sulfur cluster assembly, and ROK family: EGG57099.1, EGG56123.1, EGG51426.1, EGG51427.1, EGG51428.1, EGG51429.1, EGG51430.1, EGG51431.1, EGG51432.1, EGG51437.1, EGG51438.1, EGG51439.1, EGG51440.1
Mixed, incl. ROK family, and mannose-6-phosphate isomerase activity: EGG51426.1, EGG51427.1, EGG51428.1, EGG51429.1, EGG51430.1
SUF system FeS cluster assembly, SufBD, and Aminotransferase class V domain: EGG57099.1, EGG51437.1, EGG51438.1, EGG51439.1, EGG51440.1
Peptidyl-prolyl cis-trans isomerase, FKBP-type, N-terminal, and Metalloexopeptidase activity: EGG52657.1, EGG52658.1, EGG52659.1, EGG52660.1, EGG52661.1, EGG52662.1, EGG52663.1
Mixed, incl. Isoprenoid biosynthetic process, and Menaquinone biosynthesis: ispE, EGG56968.1, EGG56969.1, EGG56970.1, menG, EGG56974.1, EGG56976.1, EGG55553.1, EGG55554.1, EGG55556.1, dxs, EGG55558.1, dxr, ispF, EGG54842.1, ispG, ispD, EGG53937.1, EGG53777.1, EGG53778.1, EGG52800.1, ispH, EGG50465.1, EGG50137.1, EGG50138.1, EGG50139.1, EGG50140.1, EGG50141.1, EGG50142.1, EGG50143.1, EGG50144.1, EGG50145.1, EGG50146.1, EGG50147.1, EGG50148.1, EGG50149.1, menA
Mixed, incl. Isoprenoid biosynthetic process, and Menaquinone biosynthesis: ispE, EGG56968.1, EGG56969.1, EGG56970.1, menG, EGG56974.1, EGG56976.1, dxs, dxr, ispF, EGG54842.1, ispG, ispD, EGG53937.1, EGG52800.1, ispH, EGG50465.1, EGG50137.1, EGG50138.1, EGG50139.1, EGG50140.1, EGG50141.1, EGG50142.1, EGG50143.1, EGG50144.1, EGG50145.1, EGG50146.1, EGG50147.1, EGG50148.1, EGG50149.1, menA
Isoprenoid biosynthetic process, and Menaquinone biosynthesis: ispE, EGG56968.1, EGG56969.1, EGG56970.1, menG, EGG56974.1, EGG56976.1, dxs, dxr, ispF, EGG54842.1, ispG, ispD, EGG53937.1, EGG52800.1, ispH, EGG50465.1, EGG50143.1, menA
Isoprenoid biosynthetic process: ispE, menG, dxs, dxr, ispF, EGG54842.1, ispG, ispD, EGG53937.1, EGG52800.1, ispH, EGG50465.1, EGG50143.1, menA
Isopentenyl diphosphate metabolic process: ispE, ispF, ispG, ispD, ispH, EGG50143.1
Polyprenyl synthetase, and Prenyltransferase activity: menG, EGG54842.1, EGG52800.1, EGG50465.1, menA
Mixed, incl. AAA domain, and mRNA binding: EGG56968.1, EGG56969.1, EGG56970.1, EGG56974.1, EGG56976.1
Mostly uncharacterized, incl. Glycosyl transferases group 1, and AfumC-like glycosyltransferase: EGG50137.1, EGG50138.1, EGG50139.1, EGG50140.1, EGG50141.1, EGG50142.1, EGG50144.1, EGG50145.1, EGG50146.1, EGG50147.1, EGG50148.1, EGG50149.1
Mixed, incl. Protein of unknown function DUF6492, and Lipopolysaccharide core region metabolic process: EGG50142.1, EGG50144.1, EGG50145.1, EGG50146.1, EGG50147.1, EGG50148.1, EGG50149.1
Mixed, incl. Alkaline-phosphatase-like, core domain superfamily, and Starch-binding associating with outer membrane: EGG57392.1, EGG55445.1, EGG55446.1, EGG55447.1, EGG55448.1, EGG55449.1, EGG55450.1, EGG55451.1, EGG55454.1, EGG55455.1
Mixed, incl. Glycosyl transferases group 1, and AfumC-like glycosyltransferase: EGG50137.1, EGG50138.1, EGG50139.1, EGG50140.1, EGG50141.1
Mixed, incl. Potassium ion transmembrane transport, and ORF6N domain: EGG55553.1, EGG55554.1, EGG55556.1, EGG55558.1, EGG53777.1, EGG53778.1
Alkaline-phosphatase-like, core domain superfamily, and F5/8 type C domain: EGG55445.1, EGG55446.1, EGG55447.1, EGG55448.1, EGG55450.1
Mixed, incl. Biotin metabolism, and Sporulation: bioD, bioC, EGG57348.1, EGG57349.1, bioA, bioB, EGG57352.1, EGG57353.1, EGG57354.1, EGG57355.1, EGG57356.1, EGG57357.1, EGG57358.1, EGG57359.1, prmA, EGG51258.1, EGG51103.1, EGG51104.1, EGG51105.1, EGG51106.1, crcB, EGG51111.1
Mixed, incl. Biotin biosynthesis, and Aminotransferase, class-II, pyridoxal-phosphate binding site: bioD, bioC, EGG57348.1, EGG57349.1, bioA, bioB, EGG57352.1, EGG57353.1, EGG57354.1, EGG57355.1, EGG57356.1, EGG57357.1, EGG57358.1, EGG57359.1, EGG51258.1
Biotin biosynthesis, and Aminotransferase, class-II, pyridoxal-phosphate binding site: bioD, bioC, EGG57348.1, EGG57349.1, bioA, bioB
Mixed, incl. VKOR domain superfamily, and UDP-glucuronic acid decarboxylase: EGG57355.1, EGG57356.1, EGG57357.1, EGG57358.1, EGG57359.1
Mixed, incl. Sporulation, and Peptide catabolic process: EGG51103.1, EGG51104.1, EGG51105.1, EGG51106.1, crcB
Mixed, incl. Queuosine metabolic process, and ABC transporters: queF, queC, EGG55283.1, EGG55284.1, EGG54673.1, EGG54674.1, EGG54675.1, EGG54676.1, EGG54677.1, EGG54678.1, EGG54679.1, EGG54680.1, EGG54362.1, EGG54363.1, EGG54364.1, EGG54365.1, EGG54366.1, EGG53710.1, EGG53713.1, EGG53719.1, EGG53721.1, EGG53722.1, EGG53723.1, EGG52668.1, EGG52669.1, EGG52671.1, EGG52672.1, EGG52674.1, EGG52675.1, EGG52676.1, EGG52677.1, EGG52678.1, EGG52679.1, EGG52680.1, queA, EGG52707.1, miaB, EGG52709.1, EGG52712.1, tgt, EGG50692.1
Mixed, incl. ABC transporters, and Aminopeptidase activity: EGG53710.1, EGG53713.1, EGG53719.1, EGG53721.1, EGG53722.1, EGG53723.1, EGG52668.1, EGG52669.1, EGG52671.1, EGG52672.1, EGG52674.1, EGG52675.1, EGG52676.1, EGG52677.1, EGG52678.1, EGG52679.1, EGG52680.1, EGG52707.1, miaB, EGG52709.1, EGG52712.1, EGG50692.1
Mostly uncharacterized, incl. Peptidase U32, and ABC transporter, BtuC-like: EGG53710.1, EGG52668.1, EGG52669.1, EGG52671.1, EGG52672.1, EGG52674.1, EGG52675.1, EGG52676.1, EGG52677.1, EGG52678.1, EGG52679.1, EGG52680.1, EGG50692.1
Mixed, incl. ABC transporter, BtuC-like, and SNARE associated Golgi protein: EGG52671.1, EGG52672.1, EGG52674.1, EGG52675.1, EGG52676.1, EGG52677.1, EGG50692.1
Mixed, incl. Cof family, and Protein of unknown function DUF1573: EGG53713.1, EGG53719.1, EGG53721.1, EGG53722.1, EGG53723.1, EGG52707.1
Mixed, incl. Queuosine metabolic process, and Sigma factor activity: queF, queC, EGG55283.1, EGG55284.1, EGG54673.1, EGG54674.1, EGG54675.1, EGG54676.1, EGG54677.1, EGG54678.1, EGG54679.1, EGG54680.1, EGG54362.1, EGG54363.1, EGG54364.1, EGG54365.1, EGG54366.1, queA, tgt
Queuosine metabolic process, and Dimethylallyl diphosphate metabolic process: queF, queC, EGG55283.1, EGG55284.1, EGG54362.1, EGG54363.1, EGG54364.1, EGG54365.1, EGG54366.1, queA, tgt
Queuosine biosynthesis, and Nucleoside salvage: queF, queC, EGG55283.1, EGG55284.1, queA, tgt
Mixed, incl. QueA, domain 1, and Dimethylallyl diphosphate metabolic process: EGG54362.1, EGG54363.1, EGG54364.1, EGG54365.1, EGG54366.1
Mixed, incl. NigD-like, C-terminal domain superfamily, and Cytochrome C biogenesis protein transmembrane region: EGG54675.1, EGG54676.1, EGG54677.1, EGG54678.1, EGG54679.1, EGG54680.1
Mostly uncharacterized, incl. Peptidase S9, prolyl oligopeptidase, catalytic domain, and Cysteine-type peptidase activity: EGG57867.1, EGG57868.1, EGG57869.1, EGG57870.1, EGG57871.1, EGG56090.1, EGG56092.1, EGG56093.1, prfC, EGG56096.1, EGG56097.1, EGG56099.1, EGG55817.1, EGG55819.1, EGG55079.1, EGG55080.1, EGG51485.1, EGG51486.1, EGG51487.1, EGG50947.1, EGG50948.1, EGG50950.1, EGG50951.1
Mixed, incl. Peptidase S9, prolyl oligopeptidase, catalytic domain, and Cysteine-type peptidase activity: EGG57867.1, EGG57868.1, EGG57869.1, EGG57870.1, EGG57871.1, EGG55817.1, EGG55819.1, EGG55079.1, EGG55080.1, EGG51485.1, EGG51486.1, EGG51487.1, EGG50947.1, EGG50948.1, EGG50950.1, EGG50951.1
Mixed, incl. Peptidase S9, prolyl oligopeptidase, catalytic domain, and Dipeptidase: EGG55817.1, EGG55819.1, EGG55079.1, EGG55080.1, EGG51485.1, EGG51486.1, EGG51487.1, EGG50947.1, EGG50948.1, EGG50950.1, EGG50951.1
Mixed, incl. Phosphate acyltransferases, and WD40-like beta propeller: EGG55079.1, EGG55080.1, EGG51485.1, EGG51486.1, EGG51487.1
Mixed, incl. Thiol protease, and Lipid degradation: EGG57867.1, EGG57868.1, EGG57869.1, EGG57870.1, EGG57871.1
Mixed, incl. Chloride transport, and Telomere recombination: EGG56092.1, EGG56093.1, prfC, EGG56096.1, EGG56097.1
Mixed, incl. Ubiquinone and other terpenoid-quinone biosynthesis, and Nitroreductase: EGG56883.1, EGG56884.1, EGG56886.1, EGG56578.1, EGG55543.1, EGG55544.1, EGG55545.1, EGG55565.1, EGG55566.1, EGG53943.1, EGG53944.1, EGG53945.1, EGG53946.1, EGG53187.1, EGG52716.1, EGG52717.1, EGG52718.1, EGG52719.1, EGG52720.1, EGG52721.1, EGG52722.1, EGG52723.1, EGG52724.1, EGG52725.1, EGG52726.1, EGG52727.1, menB, menD, EGG52730.1, EGG52731.1, EGG52732.1, EGG52733.1, EGG52734.1, EGG52735.1, EGG52781.1, EGG52782.1, EGG52783.1, EGG52785.1, EGG51298.1, EGG51299.1, EGG51303.1, EGG51115.1, EGG50998.1, EGG50999.1, EGG51000.1, EGG51001.1, EGG50651.1, EGG50652.1, EGG50653.1
Mixed, incl. Nitroreductase, and FMN-binding split barrel: EGG56883.1, EGG56884.1, EGG56886.1, EGG56578.1, EGG55543.1, EGG55544.1, EGG55545.1, EGG55565.1, EGG55566.1, EGG53943.1, EGG53944.1, EGG53945.1, EGG53946.1, EGG52781.1, EGG52782.1, EGG52783.1, EGG52785.1, EGG51298.1, EGG51299.1, EGG51303.1, EGG51115.1, EGG50998.1, EGG50999.1, EGG51000.1, EGG51001.1
